CCDC122
Organism: Homo sapiens

Predicted complexes listed under this subunit:
CCDC172, CCDC122 [hu.MAP2, hu.MAP3]